Glycine biosynthesis in Kineosphaera limosa NBRC 100340

Class: Amino-acid biosynthesis. Proteins placed by automatic annotation (unreviewed entries).

Sub-pathway: glycine from L-serine
Step 1 of 1: glycine hydroxymethyltransferase (EC 2.1.2.1). Genes: glyA (KILIM_028_00350, K6WQ01)
  (6R)-5,10-methylene-5,6,7,8-tetrahydrofolate + glycine + H2O = (6S)-5,6,7,8-tetrahydrofolate + L-serine [RHEA:15481]
